Organism: Campylobacter rectus RM3267. Proteins placed by automatic annotation (unreviewed entries).

Sub-pathway: 1-deoxy-D-xylulose 5-phosphate from D-glyceraldehyde 3-phosphate and pyruvate
Step 1 of 1: 1-deoxy-D-xylulose-5-phosphate synthase (EC 2.2.1.7). Genes: dxs (CAMRE0001_1895, B9CYR4)
  D-glyceraldehyde 3-phosphate + pyruvate + H(+) = 1-deoxy-D-xylulose 5-phosphate + CO2 [RHEA:12605]

Pathway: 1-deoxy-D-xylulose 5-phosphate biosynthesis (metabolic intermediate biosynthesis) in Campylobacter rectus RM3267.
